Glycogen biosynthesis in Corynebacterium poyangense

Class: Glycan biosynthesis. Proteins placed by automatic annotation (unreviewed entries).

Member: glucose-1-phosphate adenylyltransferase (EC 2.7.7.27). Genes: glgC (GP475_04595, A0A7H0SN74)
  alpha-D-glucose 1-phosphate + ATP + H(+) = ADP-alpha-D-glucose + diphosphate [RHEA:12120]
Other members. Genes: glgB (GP475_04965, A0A7H0SNE1)
